Organism: Parvibaculum lavamentivorans DS-1, genome GCF_000017565.1 (Alphaproteobacteria); 3 of 11 orthologous groups of one pathway present.

- DeoA, Thymidine phosphorylase (COG0213; EC 2.4.2.4): PLAV_RS17575 (WP_012112373.1, 505 aa)
- NrdB, Ribonucleotide reductase beta subunit (COG0208; EC 1.17.4.1): PLAV_RS02565 (WP_011995419.1, 319 aa)
- NrdA, Ribonucleotide reductase alpha subunit (COG0209; EC 1.17.4.1): PLAV_RS02560 (WP_011995418.1, 661 aa), PLAV_RS08055 (WP_012110498.1, 771 aa), PLAV_RS16775 (WP_012112232.1, 1244 aa)
Not found in this genome: Cdd (COG0295), SsnA (COG0402), Upp (COG0035), PyrR (COG2065), Udk (COG0572), Tdk (COG1435), Udp (COG2820), URH1 (COG1957)

Pathway or system: Pyrimidine salvage.
